Protein modification > phosphorylation > TKL protein kinase superfamily
Physcomitrium patens, MapMan bin assignment (MapMan store resource 542)

Identifier: 18.4.1
Parent bin: Protein modification > phosphorylation
Child terms with annotated genes: Protein modification > phosphorylation > TKL protein kinase superfamily > protein kinase (LRR-I) (8); Protein modification > phosphorylation > TKL protein kinase superfamily > LRR-X protein kinase families (8); Protein modification > phosphorylation > TKL protein kinase superfamily > protein kinase (LRR-XI) (4); Protein modification > phosphorylation > TKL protein kinase superfamily > LRR-XIII protein kinase families (9); Protein modification > phosphorylation > TKL protein kinase superfamily > protein kinase (LRR-XIV) (5); Protein modification > phosphorylation > TKL protein kinase superfamily > protein kinase (LRR-XV) (1); Protein modification > phosphorylation > TKL protein kinase superfamily > protein kinase (CrlRLK1) (5); Protein modification > phosphorylation > TKL protein kinase superfamily > protein kinase (Extensin) (9); Protein modification > phosphorylation > TKL protein kinase superfamily > protein kinase (L-lectin) (7); Protein modification > phosphorylation > TKL protein kinase superfamily > protein kinase (LRR-II) (7); Protein modification > phosphorylation > TKL protein kinase superfamily > protein kinase (LRK10-1-like) (2); Protein modification > phosphorylation > TKL protein kinase superfamily > protein kinase (LysM) (11); Protein modification > phosphorylation > TKL protein kinase superfamily > protein kinase (PERK) (5); Protein modification > phosphorylation > TKL protein kinase superfamily > protein kinase (RKF3) (4); Protein modification > phosphorylation > TKL protein kinase superfamily > G-Lectin protein kinase families (1); Protein modification > phosphorylation > TKL protein kinase superfamily > protein kinase (Crinkly-like) (1); Protein modification > phosphorylation > TKL protein kinase superfamily > protein kinase (C-Lectin) (2); Protein modification > phosphorylation > TKL protein kinase superfamily > URK kinase families (1); Protein modification > phosphorylation > TKL protein kinase superfamily > protein kinase (LRR-III) (18); Protein modification > phosphorylation > TKL protein kinase superfamily > protein kinase (MAP3K-RAF) (36); Protein modification > phosphorylation > TKL protein kinase superfamily > MLK protein kinase families (2); Protein modification > phosphorylation > TKL protein kinase superfamily > protein kinase (PERK-related) (5); Protein modification > phosphorylation > TKL protein kinase superfamily > receptor-like protein kinase (RLCK-II) (2); Protein modification > phosphorylation > TKL protein kinase superfamily > receptor-like protein kinase (RLCK-IV) (7); Protein modification > phosphorylation > TKL protein kinase superfamily > receptor-like protein kinase (RLCK-V) (2); Protein modification > phosphorylation > TKL protein kinase superfamily > receptor-like protein kinase (RLCK-VI) (10); Protein modification > phosphorylation > TKL protein kinase superfamily > RLCK-VII receptor-like protein kinase families (9); Protein modification > phosphorylation > TKL protein kinase superfamily > RLCK-VIII receptor-like protein kinase families (3); Protein modification > phosphorylation > TKL protein kinase superfamily > protein kinase (LRR-IV) (1); Protein modification > phosphorylation > TKL protein kinase superfamily > receptor-like protein kinase (RLCK-X) (1); Protein modification > phosphorylation > TKL protein kinase superfamily > receptor-like protein kinase (RLCK-XI) (2); Protein modification > phosphorylation > TKL protein kinase superfamily > receptor-like protein kinase (RLCK-XII) (8); Protein modification > phosphorylation > TKL protein kinase superfamily > receptor-like protein kinase (RLCK-XV) (4); Protein modification > phosphorylation > TKL protein kinase superfamily > protein kinase (LRR-V) (6); Protein modification > phosphorylation > TKL protein kinase superfamily > LRR-VI protein kinase families (7); Protein modification > phosphorylation > TKL protein kinase superfamily > protein kinase (LRR-VII) (12); Protein modification > phosphorylation > TKL protein kinase superfamily > LRR-VIII protein kinase families (13); Protein modification > phosphorylation > TKL protein kinase superfamily > protein kinase (LRR-IX) (2)

Protein modification > phosphorylation > TKL protein kinase superfamily > protein kinase (LRR-I) (8):
- pp3c12_16180v3.1
- pp3c1_23020v3.1
- pp3c1_23040v3.1
- pp3c24_4410v3.1
- pp3c3_28930v3.1
- pp3c4_18360v3.1
- pp3c4_18720v3.1
- pp3c4_18780v3.1

Protein modification > phosphorylation > TKL protein kinase superfamily > LRR-X protein kinase families (8):
pp3c14_16840v3.1, pp3c17_17370v3.1, pp3c1_41620v3.1, pp3c7_23600v3.1, pp3c14_15390v3.1, pp3c22_12040v3.1, pp3c19_18410v3.1, pp3c17_21540v3.1

Protein modification > phosphorylation > TKL protein kinase superfamily > protein kinase (LRR-XI) (4):
pp3c8_17530v3.1, pp3c6_21940v3.1, pp3c24_15950v3.1, pp3c13_13360v3.1

Protein modification > phosphorylation > TKL protein kinase superfamily > LRR-XIII protein kinase families (9):
- pp3c6_23170v3.1
- pp3c18_10870v3.1
- pp3c4_19720v3.1
- pp3c12_9140v3.1
- pp3c21_9500v3.1
- pp3c19_15110v3.1
- pp3c1_15730v3.1
- pp3c22_10630v3.1
- pp3c16_16440v3.1

Protein modification > phosphorylation > TKL protein kinase superfamily > protein kinase (LRR-XIV) (5):
pp3c11_10500v3.1 pp3c1_4210v3.1 pp3c5_6590v3.1 pp3c6_19730v3.1 pp3c7_16420v3.1

Protein modification > phosphorylation > TKL protein kinase superfamily > protein kinase (LRR-XV) (1):
- pp3c7_5570v3.1

Protein modification > phosphorylation > TKL protein kinase superfamily > protein kinase (CrlRLK1) (5):
- pp3c11_6870v3.1
- pp3c20_16970v3.1
- pp3c20_17290v3.1
- pp3c9_10640v3.1
- pp3c9_10730v3.1

Protein modification > phosphorylation > TKL protein kinase superfamily > protein kinase (Extensin) (9):
- pp3c10_1370v3.1
- pp3c10_6800v3.1
- pp3c14_1610v3.1
- pp3c14_9730v3.1
- pp3c1_18280v3.1
- pp3c2_18900v3.1
- pp3c4_28230v3.1
- pp3c5_18040v3.1
- pp3c6_16200v3.1

Protein modification > phosphorylation > TKL protein kinase superfamily > protein kinase (L-lectin) (7):
- pp3c10_6460v3.1
- pp3c11_23980v3.1
- pp3c11_8850v3.1
- pp3c14_150v3.1
- pp3c1_13200v3.1
- pp3c5_17880v3.1
- pp3c7_1440v3.1

Protein modification > phosphorylation > TKL protein kinase superfamily > protein kinase (LRR-II) (7):
pp3c3_24690v3.1, pp3c3_36680v3.1, pp3c4_23140v3.1, pp3c8_3330v3.1, pp3c12_23570v3.1, pp3c3_14110v3.1, pp3c26_3790v3.1

Protein modification > phosphorylation > TKL protein kinase superfamily > protein kinase (LRK10-1-like) (2):
- pp3c14_15710v3.1
- pp3c17_17580v3.1

Protein modification > phosphorylation > TKL protein kinase superfamily > protein kinase (LysM) (11):
- pp3c7_26350v3.1
- pp3c5_4120v3.1
- pp3c26_14600v3.1
- pp3c15_17150v3.1
- pp3c7_25560v3.1
- pp3c4_28050v3.1
- pp3c11_6330v3.1
- pp3c27_2280v3.1
- pp3c9_5820v3.1
- pp3c13_11820v3.1
- pp3c1_6050v3.1

Protein modification > phosphorylation > TKL protein kinase superfamily > protein kinase (PERK) (5):
pp3c10_15500v3.1, pp3c12_24120v3.1, pp3c15_5330v3.1, pp3c4_1480v3.1, pp3c8_22340v3.1

Protein modification > phosphorylation > TKL protein kinase superfamily > protein kinase (RKF3) (4):
- pp3c10_7650v3.1
- pp3c8_25270v3.1
- pp3c25_9800v3.1
- pp3c23_14220v3.1

Protein modification > phosphorylation > TKL protein kinase superfamily > G-Lectin protein kinase families (1):
pp3c16_21640v3.1

Protein modification > phosphorylation > TKL protein kinase superfamily > protein kinase (Crinkly-like) (1):
- pp3c6_19970v3.1

Protein modification > phosphorylation > TKL protein kinase superfamily > protein kinase (C-Lectin) (2):
- pp3c14_6900v3.1
- pp3c10_3010v3.1

Protein modification > phosphorylation > TKL protein kinase superfamily > URK kinase families (1):
pp3c13_18000v3.1

Protein modification > phosphorylation > TKL protein kinase superfamily > protein kinase (LRR-III) (18):
- pp3c10_16000v3.1
- pp3c10_18600v3.1
- pp3c11_1440v3.1
- pp3c14_17190v3.1
- pp3c15_23400v3.1
- pp3c18_14390v3.1
- pp3c18_14410v3.1
- pp3c19_14630v3.1
- pp3c19_19180v3.1
- pp3c19_19190v3.1
- pp3c1_18260v3.1
- pp3c21_11200v3.1
- pp3c21_11220v3.1
- pp3c22_10000v3.1
- pp3c25_15360v3.1
- pp3c2_19460v3.1
- pp3c2_30510v3.1
- pp3c3_28520v3.1

Protein modification > phosphorylation > TKL protein kinase superfamily > protein kinase (MAP3K-RAF) (36):
- pp3c2_18630v3.1
- pp3c9_25280v3.1
- pp3c11_21730v3.1
- pp3c18_5120v3.1
- pp3c1_18390v3.1
- pp3c9_16610v3.1
- pp3c3_12030v3.1
- pp3c8_3290v3.1
- pp3c15_16340v3.1
- pp3c21_21530v3.1
- pp3c7_3010v3.1
- pp3c12_18960v3.1
- pp3c12_23490v3.1
- pp3c7_1290v3.1
- pp3c3_36760v3.1
- pp3c16_9370v3.1
- pp3c11_12320v3.1
- pp3c18_11100v3.1
- pp3c1_21050v3.1
- pp3c21_18220v3.1
- pp3c12_3550v3.1
- pp3c7_14130v3.1
- pp3c14_3550v3.1
- pp3c1_16810v3.1
- pp3c11_24230v3.1
- pp3c14_25240v3.3
- pp3c5_19480v3.1
- pp3c1_19980v3.1
- pp3c10_11000v3.1
- pp3c3_36775v3.1
- pp3c22_12090v3.1
- pp3c19_18380v3.1
- pp3c16_8860v3.1
- pp3c6_6480v3.1
- pp3c15_24250v3.1
- pp3c17_8300v3.1

Protein modification > phosphorylation > TKL protein kinase superfamily > MLK protein kinase families (2):
pp3c19_20230v3.1, pp3c4_23550v3.1

Protein modification > phosphorylation > TKL protein kinase superfamily > protein kinase (PERK-related) (5):
- pp3c11_18470v3.1
- pp3c17_19290v3.1
- pp3c1_22100v3.1
- pp3c2_19850v3.1
- pp3c8_1070v3.1

Protein modification > phosphorylation > TKL protein kinase superfamily > receptor-like protein kinase (RLCK-II) (2):
pp3c15_11310v3.1, pp3c9_11840v3.1

Protein modification > phosphorylation > TKL protein kinase superfamily > receptor-like protein kinase (RLCK-IV) (7):
pp3c4_19890v3.1 pp3c20_14660v3.1 pp3c3_11260v3.1 pp3c23_14970v3.1 pp3c22_9330v3.1 pp3c13_12310v3.1 pp3c19_20890v3.1

Protein modification > phosphorylation > TKL protein kinase superfamily > receptor-like protein kinase (RLCK-V) (2):
- pp3c1_20580v3.1
- pp3c2_16610v3.1

Protein modification > phosphorylation > TKL protein kinase superfamily > receptor-like protein kinase (RLCK-VI) (10):
pp3c14_11590v3.1, pp3c16_2720v3.1, pp3c1_32540v3.1, pp3c1_41480v3.1, pp3c20_5120v3.1, pp3c24_12080v3.1, pp3c25_1650v3.1, pp3c25_1655v3.1, pp3c2_2220v3.1, pp3c8_16440v3.1

Protein modification > phosphorylation > TKL protein kinase superfamily > RLCK-VII receptor-like protein kinase families (9):
pp3c11_21790v3.1 pp3c14_15220v3.1 pp3c14_24890v3.1 pp3c17_14370v3.1 pp3c17_6060v3.1 pp3c5_17270v3.1 pp3c6_15470v3.1 pp3c6_16360v3.1 pp3c7_4070v3.1

Protein modification > phosphorylation > TKL protein kinase superfamily > RLCK-VIII receptor-like protein kinase families (3):
- pp3c7_11260v3.1
- pp3c7_11290v3.1
- pp3c8_22340v3.1

Protein modification > phosphorylation > TKL protein kinase superfamily > protein kinase (LRR-IV) (1):
pp3c12_25310v3.1

Protein modification > phosphorylation > TKL protein kinase superfamily > receptor-like protein kinase (RLCK-X) (1):
pp3c5_4350v3.1

Protein modification > phosphorylation > TKL protein kinase superfamily > receptor-like protein kinase (RLCK-XI) (2):
pp3c13_4530v3.1, pp3c3_8250v3.1

Protein modification > phosphorylation > TKL protein kinase superfamily > receptor-like protein kinase (RLCK-XII) (8):
- pp3c23_15650v3.1
- pp3c19_3220v3.1
- pp3c22_7510v3.1
- pp3c20_8180v3.1
- pp3c24_15590v3.1
- pp3c21_6940v3.1
- pp3c18_18060v3.1
- pp3c8_19420v3.1

Protein modification > phosphorylation > TKL protein kinase superfamily > receptor-like protein kinase (RLCK-XV) (4):
- pp3c27_5080v3.1
- pp3c10_14420v3.1
- pp3c6_18190v3.1
- pp3c3_19080v3.1

Protein modification > phosphorylation > TKL protein kinase superfamily > protein kinase (LRR-V) (6):
- pp3c16_2580v3.1
- pp3c23_14050v3.1
- pp3c3_19490v3.1
- pp3c4_12460v3.1
- pp3c5_8240v3.1
- pp3c6_26930v3.1

Protein modification > phosphorylation > TKL protein kinase superfamily > LRR-VI protein kinase families (7):
pp3c14_15360v3.1, pp3c14_22440v3.1, pp3c17_16210v3.1, pp3c1_15011v3.1, pp3c2_23100v3.1, pp3c2_29720v3.1, pp3c7_22250v3.1

Protein modification > phosphorylation > TKL protein kinase superfamily > protein kinase (LRR-VII) (12):
pp3c3_15220v3.1, pp3c12_16340v3.1, pp3c6_14960v3.1, pp3c11_18980v3.1, pp3c1_6700v3.1, pp3c5_8630v3.1, pp3c7_3320v3.1, pp3c8_2540v3.1, pp3c4_6580v3.1, pp3c4_26070v3.1, pp3c12_23390v3.1, pp3c22_21420v3.1

Protein modification > phosphorylation > TKL protein kinase superfamily > LRR-VIII protein kinase families (13):
- pp3c2_17640v3.1
- pp3c22_12350v3.1
- pp3c21_11170v3.1
- pp3c20_20260v3.1
- pp3c19_9410v3.1
- pp3c4_22080v3.1
- pp3c23_21020v3.1
- pp3c1_39210v3.1
- pp3c12_2140v3.1
- pp3c20_5180v3.1
- pp3c23_22360v3.1
- pp3c23_17090v3.1
- pp3c19_4590v3.1

Protein modification > phosphorylation > TKL protein kinase superfamily > protein kinase (LRR-IX) (2):
pp3c10_2340v3.1 pp3c15_17310v3.1
